XMP biosynthesis via de novo pathway in Maricaulis salignorans

Class: Purine metabolism. Proteins placed by automatic annotation (unreviewed entries).

Sub-pathway: XMP from IMP
Step 1 of 1: IMP dehydrogenase (EC 1.1.1.205). Genes: guaB (SAMN04488568_11170, A0A1G9T8G5)
  IMP + NAD(+) + H2O = XMP + NADH + H(+) [RHEA:11708]
